MapMan bin: RNA processing > organelle machinery > RNA modification > C-to-U RNA editing > PPR-type RNA editing factor activities > RNA editing factor (OTP85)
Species: Elaeis guineensis
Database: MapMan bin assignment (PLAZA 5.0)
Identifier: 16.11.3.3.4.50
Parent bin: RNA processing > organelle machinery > RNA modification > C-to-U RNA editing > PPR-type RNA editing factor activities

Genes assigned to this bin (2):
- p5.00_sc00003_p0417
- p5.00_sc00054_p0128
